Pathway: Xylene degradation - Shewanella yunxiaonensis
KEGG pathway syk00622
Organism: Shewanella yunxiaonensis (Prokaryotes > Bacteria > other Gammaproteobacteria > Shewanella)
Projected from a reference pathway through KEGG orthologs, so not all of it need apply to this organism.
Class: Metabolism > Xenobiotics biodegradation and metabolism

## Reactions
4-Methylbenzyl alcohol => p-Tolualdehyde. 4-Methylbenzyl alcohol + NAD+ <=> p-Tolualdehyde + NADH + H+ (R05282, EC 1.1.1.90). Catalysed by aryl-alcohol dehydrogenase: KDN34_15260.
2-Methylbenzyl alcohol => 2-Methylbenzaldehyde. 2-Methylbenzyl alcohol + NAD+ <=> 2-Methylbenzaldehyde + NADH + H+ (R05348, EC 1.1.1.90). Catalysed by aryl-alcohol dehydrogenase: KDN34_15260.
3-Methylbenzyl alcohol => 3-Methylbenzaldehyde. 3-Methylbenzyl alcohol + NAD+ <=> 3-Methylbenzaldehyde + NADH + H+ (R05347, EC 1.1.1.90). Catalysed by aryl-alcohol dehydrogenase: KDN34_15260.
